A KEGG organism pathway
Organism: Plasmodium malariae (Eukaryotes > Protists > Alveolates > Apicomplexans)
The steps and any description are KEGG's general ones. This genome's genes are matched to them by orthology.

## Reaction sequence 1
Step 1: Oxaloacetate + Acetyl-CoA <=> Citrate. Citrate + CoA <=> Acetyl-CoA + H2O + Oxaloacetate (R00351, EC 2.3.3.1). Catalysed by citrate synthase: CS (PMUG01_10033700).
Step 2: Citrate <=> Isocitrate. Citrate <=> cis-Aconitate + H2O (R01325, EC 4.2.1.3). Catalysed by aconitate hydratase: IRP (PMUG01_12022800). Then: Isocitrate <=> cis-Aconitate + H2O (R01900, EC 4.2.1.3). Catalysed by aconitate hydratase: IRP. Alternatively: Citrate <=> Isocitrate (R01324, EC 4.2.1.3). Catalysed by aconitate hydratase: IRP.
Step 3: Isocitrate => 2-Oxoglutarate. Isocitrate + NADP+ <=> Oxalosuccinate + NADPH + H+ (R01899, EC 1.1.1.42). Catalysed by isocitrate dehydrogenase: IDH (PMUG01_12019200). Then: Oxalosuccinate <=> 2-Oxoglutarate + CO2 (R00268, EC 1.1.1.42). Catalysed by isocitrate dehydrogenase: IDH. Alternatively: Isocitrate + NADP+ <=> 2-Oxoglutarate + CO2 + NADPH + H+ (R00267, EC 1.1.1.42). Catalysed by isocitrate dehydrogenase: IDH.

## Reaction sequence 2
Step 1: Pyruvate + Thiamin diphosphate => 2-(alpha-Hydroxyethyl)thiamine diphosphate. Pyruvate + Thiamin diphosphate <=> 2-(alpha-Hydroxyethyl)thiamine diphosphate + CO2 (R00014, EC 1.2.4.1). Catalysed by pyruvate dehydrogenase E1 component subunit alpha: PMUG01_09033700; pyruvate dehydrogenase E1 component subunit beta: PMUG01_12070600.
Step 2: 2-(alpha-Hydroxyethyl)thiamine diphosphate + Enzyme N6-(lipoyl)lysine <=> [Dihydrolipoyllysine-residue acetyltransferase] S-acetyldihydrolipoyllysine + Thiamin diphosphate (R03270, EC 1.2.4.1). Catalysed by pyruvate dehydrogenase E1 component subunit alpha: PMUG01_09033700; pyruvate dehydrogenase E1 component subunit beta: PMUG01_12070600.
Step 3: [Dihydrolipoyllysine-residue acetyltransferase] S-acetyldihydrolipoyllysine <=> Acetyl-CoA + Enzyme N6-(dihydrolipoyl)lysine. Acetyl-CoA + Enzyme N6-(dihydrolipoyl)lysine <=> CoA + [Dihydrolipoyllysine-residue acetyltransferase] S-acetyldihydrolipoyllysine (R02569, EC 2.3.1.12). Catalysed by pyruvate dehydrogenase E2 component (dihydrolipoyllysine-residue acetyltransferase): PMUG01_06012200.
* Alternative to steps 1-3: Pyruvate => Acetyl-CoA. Pyruvate + CoA + NAD+ <=> Acetyl-CoA + CO2 + NADH + H+ (R00209, EC 1.2.1.104). Catalysed by pyruvate dehydrogenase E1 component subunit alpha: PMUG01_09033700; pyruvate dehydrogenase E1 component subunit beta: PMUG01_12070600; dihydrolipoyl dehydrogenase: aLipDH (PMUG01_05030800), LPD1 (PMUG01_14066500); pyruvate dehydrogenase E2 component (dihydrolipoyllysine-residue acetyltransferase): PMUG01_06012200.
Step 4: Enzyme N6-(dihydrolipoyl)lysine <=> Enzyme N6-(lipoyl)lysine. Enzyme N6-(dihydrolipoyl)lysine + NAD+ <=> Enzyme N6-(lipoyl)lysine + NADH + H+ (R07618, EC 1.8.1.4). Catalysed by dihydrolipoyl dehydrogenase: aLipDH, LPD1.

## Reaction sequence 3
Step 1: Acetyl-CoA + Oxaloacetate <=> Citrate. Reaction R00351 (CS), as in step 1 of reaction sequence 1.
Step 2: Citrate <=> Isocitrate. Reaction R01325 (IRP), as in step 2 of reaction sequence 1. Then: Reaction R01900 (IRP), as in step 2 of reaction sequence 1. Alternatively: Reaction R01324 (IRP), as in step 2 of reaction sequence 1.
Step 3: Isocitrate => 2-Oxoglutarate. Reaction R01899 (IDH), as in step 3 of reaction sequence 1. Then: Reaction R00268 (IDH), as in step 3 of reaction sequence 1. Alternatively: Reaction R00267 (IDH), as in step 3 of reaction sequence 1.
Step 4: 2-Oxoglutarate + Enzyme N6-(lipoyl)lysine => [Dihydrolipoyllysine-residue succinyltransferase] S-succinyldihydrolipoyllysine. 2-Oxoglutarate + Thiamin diphosphate <=> 3-Carboxy-1-hydroxypropyl-ThPP + CO2 (R00621, EC 1.2.4.2). Catalysed by 2-oxoglutarate dehydrogenase E1 component: PMUG01_05025400. Then: 3-Carboxy-1-hydroxypropyl-ThPP + Enzyme N6-(lipoyl)lysine <=> [Dihydrolipoyllysine-residue succinyltransferase] S-succinyldihydrolipoyllysine + Thiamin diphosphate (R03316, EC 1.2.4.2). Catalysed by 2-oxoglutarate dehydrogenase E1 component: PMUG01_05025400. Alternatively: 2-Oxoglutarate + Enzyme N6-(lipoyl)lysine <=> [Dihydrolipoyllysine-residue succinyltransferase] S-succinyldihydrolipoyllysine + CO2 (R01700, EC 1.2.4.2). Catalysed by 2-oxoglutarate dehydrogenase E1 component: PMUG01_05025400.
Step 5: [Dihydrolipoyllysine-residue succinyltransferase] S-succinyldihydrolipoyllysine <=> Succinyl-CoA + Enzyme N6-(dihydrolipoyl)lysine. Succinyl-CoA + Enzyme N6-(dihydrolipoyl)lysine <=> CoA + [Dihydrolipoyllysine-residue succinyltransferase] S-succinyldihydrolipoyllysine (R02570, EC 2.3.1.61). Catalysed by 2-oxoglutarate dehydrogenase E2 component (dihydrolipoamide succinyltransferase): PMUG01_14037500.
Step 6: Enzyme N6-(dihydrolipoyl)lysine <=> Enzyme N6-(lipoyl)lysine. Reaction R07618 (aLipDH, LPD1), as in step 4 of reaction sequence 2.
Step 7: Succinyl-CoA <=> Succinate. GTP + Succinate + CoA <=> GDP + Orthophosphate + Succinyl-CoA (R00432, EC 6.2.1.4). Catalysed by succinyl-CoA synthetase alpha subunit: PMUG01_09018100; succinyl-CoA synthetase beta subunit: PMUG01_13028600. Alternatively: ITP + Succinate + CoA <=> IDP + Orthophosphate + Succinyl-CoA (R00727, EC 6.2.1.4). Catalysed by succinyl-CoA synthetase alpha subunit: PMUG01_09018100; succinyl-CoA synthetase beta subunit: PMUG01_13028600.
Step 8: Succinate <=> Fumarate. Quinone + Succinate <=> Hydroquinone + Fumarate (R02164, EC 1.3.5.1). Catalysed by succinate dehydrogenase (ubiquinone) flavoprotein subunit: SDHA (PMUG01_10045600); succinate dehydrogenase (ubiquinone) iron-sulfur subunit: PMUG01_14047700.
Step 9: Fumarate <=> (S)-Malate. (S)-Malate <=> Fumarate + H2O (R01082, EC 4.2.1.2). Catalysed by fumarate hydratase, class I: FH (PMUG01_07038800).
Step 10: (S)-Malate => Oxaloacetate. (S)-Malate + Quinone <=> Oxaloacetate + Hydroquinone (R00361, EC 1.1.5.4). Catalysed by malate dehydrogenase (quinone): MQO (PMUG01_11046400).

## Further reactions
* Oxaloacetate => Phosphoenolpyruvate. ATP + Oxaloacetate <=> ADP + Phosphoenolpyruvate + CO2 (R00341, EC 4.1.1.49). Catalysed by phosphoenolpyruvate carboxykinase (ATP): PEPCK (PMUG01_12022100).

The pathway described above: Citrate cycle (TCA cycle) - Plasmodium malariae
KEGG pathway pmal00020
Class: Metabolism > Carbohydrate metabolism

## Modules complete in this genome
* Citrate cycle, first carbon oxidation, oxaloacetate => 2-oxoglutarate (M00010)
* Pyruvate oxidation, pyruvate => acetyl-CoA (M00307)
